Asparagine biosynthesis in Euzebya pacifica DY32-46

Genome GCF_003344865.1 (Actinomycetota); 1 of 2 orthologous groups present.

- AsnB, Asparagine synthetase B (glutamine-hydrolyzing) (COG0367; EC 6.3.5.4): DVS28_RS05205 (WP_114594001.1, 591 aa)
  L-aspartate + L-glutamine + ATP + H2O = L-asparagine + L-glutamate + AMP + diphosphate + H(+)
Not found in this genome: AsnA (COG2502)
